Organism: Fischerella thermalis JSC-11. Proteins placed by automatic annotation (unreviewed entries).

Sub-pathway: sucrose from D-fructose 6-phosphate and UDP-alpha-D-glucose
Step 2 of 2: sucrose-phosphate phosphatase (EC 3.1.3.24). Genes: FJSC11DRAFT_2986 (G6FWC7)
  sucrose 6(F)-phosphate + H2O = sucrose + phosphate [RHEA:19289]

Pathway: sucrose biosynthesis (glycan biosynthesis) in Fischerella thermalis JSC-11.
